A KEGG organism pathway
Organism: Lathyrus oleraceus (garden pea) (Eukaryotes > Plants > Eudicots > Pea family)
The steps and any description are KEGG's general ones. This genome's genes are matched to them by orthology.

[Reaction sequence 1]
1) Sulfate <=> Adenylyl sulfate. ATP + Sulfate <=> Diphosphate + Adenylyl sulfate (R00529, EC 2.7.7.4). Catalysed by 3'-phosphoadenosine 5'-phosphosulfate synthase: 127093101, 127120746.
2) Adenylyl sulfate => Sulfite. AMP + Sulfite + Glutathione disulfide <=> Adenylyl sulfate + 2 Glutathione (R05717, EC 1.8.4.9). Catalysed by adenylyl-sulfate reductase (glutathione): 127077889, 127138358.
3) Sulfite <=> Hydrogen sulfide. Hydrogen sulfide + 6 Oxidized ferredoxin + 3 H2O <=> Sulfite + 6 Reduced ferredoxin + 6 H+ (R00859, EC 1.8.7.1). Catalysed by sulfite reductase (ferredoxin): 127100749, 127103103.

[Reaction sequence 2]
1) L-Serine => O-Acetyl-L-serine. L-Serine + Acetyl-CoA <=> O-Acetyl-L-serine + CoA (R00586, EC 2.3.1.30). Catalysed by serine O-acetyltransferase: 127117593, 127120035, 127121056, 127076039, 127105413, 127084756.
2) O-Acetyl-L-serine + Hydrogen sulfide => L-Cysteine. O-Acetyl-L-serine + Hydrogen sulfide <=> L-Cysteine + Acetate (R00897, EC 2.5.1.47). Catalysed by cysteine synthase: 127117588, 127095019, 127096649, 127097430, 127097431, 127076808, 127127349, 127134086, 127107097, 127107099, 127107100, 127107101; L-3-cyanoalanine synthase/ cysteine synthase: 127127069.

[Further reactions]
- Adenylyl sulfate => 3'-Phosphoadenylyl sulfate. ATP + Adenylyl sulfate <=> ADP + 3'-Phosphoadenylyl sulfate (R00509, EC 2.7.1.25). Catalysed by adenylylsulfate kinase: 127074363, 127120482, 127126642; 3'-phosphoadenosine 5'-phosphosulfate synthase: 127093101, 127120746.
- Sulfate <=> Adenylyl sulfate. ADP + Sulfate <=> Orthophosphate + Adenylyl sulfate (R00530, EC 2.7.7.5). Catalysed by sulfate adenylyltransferase (ADP) / adenylylsulfatase: 127120622.
- Adenylyl sulfate => Sulfate. Adenylyl sulfate + H2O <=> AMP + Sulfate (R00531, EC 3.6.2.1). Catalysed by sulfate adenylyltransferase (ADP) / adenylylsulfatase: 127120622.
- 3'-Phosphoadenylyl sulfate => Adenylyl sulfate. 3'-Phosphoadenylyl sulfate + H2O <=> Adenylyl sulfate + Orthophosphate (R00508, EC 3.1.3.7). Catalysed by 3'(2'), 5'-bisphosphate nucleotidase: 127075461, 127082671, 127082912, 127106144; 3'(2'), 5'-bisphosphate nucleotidase / inositol polyphosphate 1-phosphatase: 127107913.
- Sulfite => Sulfate. Sulfite + Oxygen + H2O <=> Sulfate + Hydrogen peroxide (R00533, EC 1.8.3.1). Catalysed by sulfite oxidase: 127124618, 127128153.
- O-Succinyl-L-homoserine + Hydrogen sulfide => Succinate + L-Homocysteine. O-Succinyl-L-homoserine + Hydrogen sulfide <=> L-Homocysteine + Succinate (R01288, EC 2.5.1.48). Catalysed by cystathionine gamma-synthase: 127115522, 127128575.
- S-Sulfanylglutathione => Sulfite. S-Sulfanylglutathione + Oxygen + H2O <=> Glutathione + Sulfite (R08678, EC 1.13.11.18). Catalysed by sulfur dioxygenase: 127117786.
- Methanethiol => Hydrogen sulfide. Methanethiol + Oxygen + H2O <=> Hydrogen sulfide + Formaldehyde + Hydrogen peroxide (R01851, EC 1.8.3.4). Catalysed by methanethiol oxidase: 127083173.
- Thiosulfate => Sulfite. Thiosulfate + Cyanide ion <=> Sulfite + Thiocyanate (R01931, EC 2.8.1.1). Catalysed by thiosulfate/3-mercaptopyruvate sulfurtransferase: 127130955.

Name of this pathway: Sulfur metabolism - Lathyrus oleraceus (garden pea)
KEGG pathway psat00920
Class: Metabolism > Energy metabolism

[Modules complete in this genome]
- Cysteine biosynthesis, serine => cysteine (M00021)
- Assimilatory sulfate reduction, plants, sulfate => H2S (M00987)
